Organism: Pan troglodytes

Ligands in cell-cell communication lists:
- FGF18: listed by ConnectomeDB2025; inferred from the human pair; PMID 20023171
- SELE: listed by ConnectomeDB2025; inferred from the human pair; PMID 11404363

Receptor: GLG1